Iron-sulfur cluster biosynthesis in Paenacidovorax caeni

Class: Cofactor biosynthesis. Proteins placed by automatic annotation (unreviewed entries).

Member: cysteine desulfurase (EC 2.8.1.7). Genes: iscS (SAMN04489707_101012, A0A1I7HDP8)
  (sulfur carrier)-H + L-cysteine = (sulfur carrier)-SH + L-alanine [RHEA:43892]
